CDP-diacylglycerol biosynthesis in Alishewanella agri BL06

Class: Phospholipid metabolism. Proteins placed by automatic annotation (unreviewed entries).

Sub-pathway: CDP-diacylglycerol from sn-glycerol 3-phosphate
Step 1 of 3: glycerol-3-phosphate 1-O-acyltransferase (EC 2.3.1.15). Genes: plsB (AGRI_11647, I9P097)
  sn-glycerol 3-phosphate + an acyl-CoA = a 1-acyl-sn-glycero-3-phosphate + CoA [RHEA:15325]
Step 2 of 3: 1-acylglycerol-3-phosphate O-acyltransferase (EC 2.3.1.51). Genes: AGRI_13655 (I9DNJ7)
  a 1-acyl-sn-glycero-3-phosphate + an acyl-CoA = a 1,2-diacyl-sn-glycero-3-phosphate + CoA [RHEA:19709]
Step 3 of 3: phosphatidate cytidylyltransferase (EC 2.7.7.41). Genes: AGRI_06845 (I9P335)
  a 1,2-diacyl-sn-glycero-3-phosphate + CTP + H(+) = a CDP-1,2-diacyl-sn-glycerol + diphosphate [RHEA:16229]
